MapMan bin: Photosynthesis > photophosphorylation > Cytb6/f to PS-I electron carriers
Species: Chenopodium quinoa
Database: MapMan bin assignment (PLAZA 5.0)
Identifier: 1.1.3
Parent bin: Photosynthesis > photophosphorylation
Child terms with annotated genes: Photosynthesis > photophosphorylation > Cytb6/f to PS-I electron carriers > plastocyanin copper-protein (PetE) (2); Photosynthesis > photophosphorylation > Cytb6/f to PS-I electron carriers > cytochrome hemoprotein (Cytc6a) (1)

Photosynthesis > photophosphorylation > Cytb6/f to PS-I electron carriers > plastocyanin copper-protein (PetE) (2):
- AUR62013862
- AUR62036731

Photosynthesis > photophosphorylation > Cytb6/f to PS-I electron carriers > cytochrome hemoprotein (Cytc6a) (1):
- AUR62014337
